protein > synthesis > ribosomal protein > prokaryotic > chloroplast > 30S subunit > S10
Eucalyptus grandis, MapMan bin assignment (MapMan 3, Phytozome 201)

Identifier: 29.2.1.1.1.1.10
Parent bin: protein > synthesis > ribosomal protein > prokaryotic > chloroplast > 30S subunit

Genes assigned to this bin (1):
- LOC104450426 (30S ribosomal protein S10, chloroplastic)
